Heme O biosynthesis in Cryobacterium psychrophilum

Class: Porphyrin-containing compound metabolism. Proteins placed by automatic annotation (unreviewed entries).

Sub-pathway: heme O from protoheme
Step 1 of 1: heme o synthase (EC 2.5.1.141). Genes: ctaB (E3T53_04980, A0A4Y8KVT1)
  heme b + (2E,6E)-farnesyl diphosphate + H2O = Fe(II)-heme o + diphosphate [RHEA:28070]
